D-Glutamine and D-glutamate metabolism in Drosophila grimshawi
Subsystem of Path2Models BMID000000141261, a genome-scale metabolic model of Drosophila grimshawi. It holds 4 reactions and 6 genes.
The model assigns no subsystems; reactions are grouped by the KEGG pathway of their KEGG reaction, so a group may be only a fragment of its pathway. Arrows are two-way because the pipeline did not curate directions.

1. L-Glutamine amidohydrolase (MNXR32746_i), EC 1.4.1.13, 1.4.7.1, 3.5.1.2, 3.5.1.38, 4.3.3.6, 6.3.5.4, 6.3.5.5
   H2O + L-glutamine zwitterion <-> NH4(+) + L-glutamate  (intracellular)
   Genes: GLS [Dgri_GH19960] or Gs1 [Dgri_GH10061] or Gs2 [Dgri_GH12401]
   KEGG R00256

2. L-glutamate:NAD+ oxidoreductase (deaminating) (MNXR32818_i), EC 1.4.1.2, 1.4.1.3, 1.4.1.4
   H2O + NAD(+) + L-glutamate <-> H(+) + NADH(2-) + NH4(+) + 2-oxoglutarate  (intracellular)
   Genes: Gdh [Dgri_GH19680] or bb8 [Dgri_GH20746] or LOC6557958 [Dgri_GH15220]
   KEGG R00243

3. L-Glutamate:NADP+ oxidoreductase (deaminating) (MNXR33333_i), EC 1.4.1.13, 1.4.1.2, 1.4.1.3, 1.4.1.4
   H2O + NADP(+) + L-glutamate <-> H(+) + NH4(+) + 2-oxoglutarate + NADPH  (intracellular)
   Genes: Gdh [Dgri_GH19680] or bb8 [Dgri_GH20746] or LOC6557958 [Dgri_GH15220]
   KEGG R00248

4. D-Glutamine amidohydrolase (MNXR6613_i), EC 3.5.1.2, 3.5.1.35, 3.5.1.38
   NH4(+) + D-glutamate <-> D-glutamine + H2O  (intracellular)
   Genes: GLS [Dgri_GH19960]
   KEGG R01579

Genes: Gdh, bb8, LOC6557958, GLS, Gs1, Gs2